Prubens (Penicillium-GEMs): fatty acid beta-oxidation I
Organism: Penicillium rubens
5 reactions and 5 genes.
The model file names no subsystems; reactions are grouped by the subsystem or pathway that their identifiers have in BiGG, VMH, KEGG or MetaCyc, so a group may be only a fragment of its pathway.

reaction | equation | compartment | EC | gene rule | PMID
2,3,4-saturated fatty acyl-CoA synthetase | a 2,3,4-saturated fatty acid + coenzyme A + ATP => AMP + diphosphate + a 2,3,4-saturated fatty acyl CoA | CCO-CYTOSOL | - | N7525_001990 | -
no name ENZRXN66-687 | an oxidized electron-transfer flavoprotein + H+ + a long-chain 2,3,4-saturated fatty acyl CoA <=> a long-chain trans-2,3-dehydroacyl-CoA + a reduced electron-transfer flavoprotein | CCO-CYTOSOL | - | N7525_001711 or N7525_006642 | -
no name ENZRXN-20455 | H+ + an oxidized electron-transfer flavoprotein + a short-chain 2,3,4-saturated fatty acyl CoA <=> a short-chain trans-2,3-dehydroacyl-CoA + a reduced electron-transfer flavoprotein | CCO-CYTOSOL | - | N7525_007531 | -
no name ENZRXN-20452 | a medium-chain 2,3,4-saturated fatty acyl CoA + H+ + an oxidized electron-transfer flavoprotein <=> a reduced electron-transfer flavoprotein + a medium-chain trans-2,3-dehydroacyl-CoA | CCO-CYTOSOL | - | N7525_006642 | -
probable enoyl-CoA hydratase/isomerase | a cis-3-enoyl-CoA => a trans-2-enoyl-CoA | CCO-CYTOSOL | - | N7525_009626 | -

Genes: N7525_001990, N7525_001711, N7525_006642, N7525_007531, N7525_009626